Tetrapyrrole biosynthesis I

Organism: Zoysia japonica
Source: Plant Reactome R-ZJA-4827054; GO: tetrapyrrole biosynthetic process (GO:0033014)

Inferred computationally, by protein orthology, from the curated rice pathway; names of forms and residue numbers follow that pathway's proteins.

Part of: Cofactor biosyntheses

Steps in order:

(1) glutamate-1-semialdehyde 2,1-aminomutase
glutamate-1-semialdehyde => 5-amino-levulinate
Location: plastid stroma
Catalyst: Homologues of glutamate-1-semialdehyde 2,1-aminomutase (LOC_OS08G41990.1), glutamate-1-semialdehyde 2,1-aminomutase activity (EC 5.4.3.8)
Where:
  glutamate-1-semialdehyde = (S)-4-amino-5-oxopentanoic acid
  5-amino-levulinate = 5-ammoniolevulinate
  Homologues of glutamate-1-semialdehyde 2,1-aminomutase (LOC_OS08G41990.1) = any of Zjn_sc00027.1.g06150.1.am.mkhc, Zjn_sc00012.1.g07860.1.sm.mkhc
Leads to: step 2

(2) porphobilinogen synthase
2 5-amino-levulinate => PBG + 2 H2O
Location: plastid stroma
Catalyst: Homologues of porphobilinogen synthase (LOC_OS06G49110.1), porphobilinogen synthase activity (EC 4.2.1.24)
Where:
  PBG = porphobilinogen(1-)
  Homologues of porphobilinogen synthase (LOC_OS06G49110.1) = any of Zjn_sc00008.1.g01230.1.sm.mkhc, Zjn_sc00068.1.g02520.1.sm.mkhc
Leads to: step 3

(3) hydroxymethylbilane synthase
4 PBG + H2O => 4 NH3 + HMBL
Location: plastid stroma
Catalyst: Zjn_sc00045.1.g03310.1.sm.mkhc, hydroxymethylbilane synthase activity (EC 2.5.1.61)
Where:
  HMBL = preuroporphyrinogen(8-)
Leads to: step 4

(4) uroporphyrinogen-III synthase
HMBL => H2O + uroporphyrinogen-III
Location: plastid stroma
Catalyst: Homologues of uroporphyrinogen-III synthase (LOC_OS03G08730.1), uroporphyrinogen-III synthase activity (EC 4.2.1.75)
Where:
  Homologues of uroporphyrinogen-III synthase (LOC_OS03G08730.1) = any of Zjn_sc00002.1.g12350.1.am.mkhc, Zjn_sc00003.1.g10240.1.am.mkhc

Members (7): Zjn_sc00002.1.g12350.1.am.mkhc, Zjn_sc00003.1.g10240.1.am.mkhc, Zjn_sc00008.1.g01230.1.sm.mkhc, Zjn_sc00012.1.g07860.1.sm.mkhc, Zjn_sc00027.1.g06150.1.am.mkhc, Zjn_sc00045.1.g03310.1.sm.mkhc, Zjn_sc00068.1.g02520.1.sm.mkhc